Bacterial secretion system - Flagellimonas ulvae
KEGG pathway fue03070
Organism: Flagellimonas ulvae (Prokaryotes > Bacteria > Bacteroidota > Flagellimonas)
Derived from the reference map by orthology, which does not show that the pathway is active here.
Only part of this genome's gene assignments is listed here.
Class: Environmental Information Processing > Membrane transport

[Genes]
* secG (ACOKFD_09455): preprotein translocase subunit SecG [K03075]
* secY (ACOKFD_08345): preprotein translocase subunit SecY [K03076]
* ftsY (ACOKFD_19080): fused signal recognition particle receptor [K03110]
* yajC (ACOKFD_06550): preprotein translocase subunit YajC [K03210]
